Polyketide sugar unit biosynthesis - Beijerinckiaceae bacterium RH AL1
KEGG pathway bbar00523
Organism: Beijerinckiaceae bacterium RH AL1 (Prokaryotes > Bacteria > Alphaproteobacteria > unclassified Beijerinckiaceae)
Derived from the reference map by orthology, which does not show that the pathway is active here.
Class: Metabolism > Metabolism of terpenoids and polyketides

dTDP-L-Rha biosynthesis, Glc-1P => dTDP-L-Rha (module M00793, complete in this genome)
1) D-Glucose 1-phosphate => dTDP-glucose. dTTP + D-Glucose 1-phosphate <=> Diphosphate + dTDP-glucose (R02328, EC 2.7.7.24). Catalysed by glucose-1-phosphate thymidylyltransferase: rmlA (RHAL1_03716).
2) dTDP-glucose => dTDP-4-oxo-6-deoxy-D-glucose. dTDP-glucose <=> dTDP-4-oxo-6-deoxy-D-glucose + H2O (R06513, EC 4.2.1.46). Catalysed by dTDP-glucose 4,6-dehydratase: rmlB (RHAL1_03714).
3) dTDP-4-oxo-6-deoxy-D-glucose <=> dTDP-4-dehydro-beta-L-rhamnose (R06514, EC 5.1.3.13). Catalysed by dTDP-4-dehydrorhamnose 3,5-epimerase: rmlC_1 (RHAL1_00278), RHAL1_00375, rmlC_2 (RHAL1_03713).
4) dTDP-4-dehydro-beta-L-rhamnose => dTDP-L-rhamnose. dTDP-L-rhamnose + NADP+ <=> dTDP-4-dehydro-beta-L-rhamnose + NADPH + H+ (R02777, EC 1.1.1.133). Catalysed by dTDP-4-dehydrorhamnose reductase: rmlD (RHAL1_03715).

Further reactions
dTDP-6-deoxy-beta-L-talose <=> dTDP-L-rhamnose (R10279, EC 5.1.3.25). Catalysed by dTDP-L-rhamnose 4-epimerase: RHAL1_03204.

Compounds on the reference map, across all species
D-Glucose 1-phosphate; dTDP-4-dehydro-beta-L-rhamnose; dTDP-glucose; dTDP-6-deoxy-beta-L-talose; dTDP-L-rhamnose; dTDP-4-amino-4,6-dideoxy-D-glucose; dTDP-D-glucuronate; dTDP-3,4-dioxo-2,6-dideoxy-D-glucose; dTDP-D-fucose; dTDP-4-dimethylamino-4,6-dideoxy-5-C-methyl-D-allose; dTDP-4-oxo-5-C-methyl-L-rhamnose; dTDP-4-amino-4,6-dideoxy-5-C-methyl-D-allose; dTDP-4-oxo-6-deoxy-D-glucose; dTDP-3-oxo-6-deoxy-D-glucose; dTDP-3-oxo-4,6-dideoxy-D-glucose; dTDP-3-amino-3,4,6-trideoxy-D-glucose; dTDP-D-desosamine; dTDP-6-deoxy-D-allose; dTDP-3-methyl-4-oxo-2,6-dideoxy-L-allose; dTDP-L-mycarose; Maltol; dTDP-L-megosamine; dTDP-L-olivose; dTDP-L-oleandrose; dTDP-4-oxo-2,6-dideoxy-D-glucose; dTDP-3-amino-3,6-dideoxy-D-glucose; dTDP-4-oxo-6-deoxy-D-allose; dTDP-4-oxo-2,6-dideoxy-L-mannose; dTDP-4-oxo-2,6-dideoxy-D-allose; dTDP-D-mycaminose; dTDP-3-amino-2,3,6-trideoxy-4-keto-D-glucose; dTDP-5-dimethyl-L-lyxose; dTDP-3-oxo-2,6-dideoxy-D-glucose; dTDP-2,6-dideoxy-D-kanosamine; dTDP-D-angolosamine; dTDP-4-oxo-2,3,6-trideoxy-D-glucose; dTDP-4-amino-2,3,4,6-tetradeoxy-D-glucose; dTDP-D-forosamine; dTDP-3-methyl-4-oxo-2,6-dideoxy-D-glucose; dTDP-3-amino-3,6-dideoxy-alpha-D-galactopyranose; dTDP-3-dimethylamino-3,6-dideoxy-alpha-D-galactopyranose; dTDP-3-dehydro-6-deoxy-alpha-D-galactopyranose; dTDP-3-acetamido-3,6-dideoxy-alpha-D-galactopyranose; dTDP-alpha-D-fucofuranose; dTDP-3-O-methyl-4-oxo-2,6-dideoxy-L-mannose; dTDP-3-N,N-dimethylamino-2,3,6-trideoxy-4-keto-D-glucose; dTDP-3-N,N-dimethylamino-4-oxo-2,3,6-trideoxy-L-allose; dTDP-4-hydroxyamino-4,6-dideoxy-alpha-D-glucose; dTDP-4-deoxy-4-thio-alpha-D-digitoxose; dTDP-3-O-methyl-beta-L-rhamnose; dTDP-4-oxo-alpha-D-xylose; dTDP-4-oxo-2-deoxy-alpha-D-pentos-2-ene; dTDP-4-oxo-2-deoxy-beta-L-xylose; dTDP-4-amino-2,4-dideoxy-beta-L-xylose; dTDP-4-methylamino-2,4-dideoxy-beta-L-xylose; dTDP-4-ethylamino-3-O-methyl-2,4-dideoxy-L-threo-pentopyranose; dTDP-3-methyl-4-oxo-alpha-D-ribopyranose; dTDP-madurosamine

Modules complete in this genome
dTDP-L-Rha biosynthesis, Glc-1P => dTDP-L-Rha (M00793)

Related pathways
Novobiocin biosynthesis; Amino sugar and nucleotide sugar metabolism; Streptomycin biosynthesis
